# Alloalcanivorax xenomutans HF-10

Carbohydrate-active enzymes of this genome, by CAZy family (locus or protein name [GenBank protein]).
Taxonomy ID: 1094342
Lineage: cellular organisms; Bacteria; Pseudomonadati; Pseudomonadota; Gammaproteobacteria; Oceanospirillales; Alcanivoracaceae; Alloalcanivorax
Glycoside Hydrolases (GH) in 15 proteins; GlycosylTransferases (GT) in 21 proteins; Carbohydrate Esterases (CE) in 2 proteins; Carbohydrate-Binding Modules (CBM) in 6 proteins

GH3 (1): RVY87_08930 (NagZ) [WOA33197.1]
GH23 (4): RVY87_06745 (MltF) [WOA32778.1]; RVY87_13985 [WOA29989.1]; RVY87_12250 [WOA29654.1]; RVY87_11575 [WOA29526.1]
GH23+CBM50+CBM50+CBM50 (1): RVY87_11665 [WOA29544.1]
GH24 (1): RVY87_18860 [WOA30911.1]
GH33 (1): RVY87_05625 [WOA32559.1]
GH73 (1): RVY87_16600 (FlgJ) [WOA30488.1]
GH103 (2): RVY87_05410 (MltB) [WOA32517.1]; RVY87_02620 [WOA31976.1]
GHnc (4): RVY87_10395 [WOA33471.1]; RVY87_08650 [WOA33143.1]; RVY87_13470 (MltG) [WOA29888.1]; RVY87_05405 [WOA32516.1]
GT2 (2): RVY87_14990 [WOA30184.1]; RVY87_03200 [WOA32092.1]
GT4 (5): RVY87_08510 [WOA33119.1]; RVY87_03190 [WOA32090.1]; RVY87_11865 [WOA29579.1]; RVY87_08300 [WOA33079.1]; RVY87_09065 [WOA33224.1]
GT4+GT4+GT4 (1): RVY87_08540 [WOA33125.1]
GT9 (2): RVY87_03185 (WaaC) [WOA32089.1]; RVY87_03175 (WaaF) [WOA32087.1]
GT19 (1): RVY87_09460 (LpxB) [WOA33607.1]
GT28 (1): RVY87_16940 (MurG) [WOA30552.1]
GT30 (1): RVY87_03255 (WaaA) [WOA32103.1]
GT32 (1): RVY87_03215 [WOA32095.1]
GT51 (4): RVY87_19335 [WOA31004.1]; RVY87_18535 (MrcB) [WOA30851.1]; RVY87_06920 (PbpC) [WOA32813.1]; RVY87_19115 (MtgA) [WOA30961.1]
GT119 (2): RVY87_16945 (FtsW) [WOA30553.1]; RVY87_05415 (RodA) [WOA32518.1]
GT121 (1): RVY87_08350 [WOA33089.1]
CE4 (1): RVY87_19030 (PuuE) [WOA30944.1]
CE11 (1): RVY87_16910 (LpxC) [WOA30547.1]
CBM50 (5): RVY87_01880 (LysM) [WOA31831.1]; RVY87_04380 [WOA32316.1]; RVY87_03865 [WOA32218.1]; RVY87_09530 [WOA33311.1]; RVY87_00655 [WOA31590.1]